One subsystem of EMBL GEMs Bosea vaviloviae Vaf18, a genome-scale metabolic model of Bosea vaviloviae Vaf18: 145 reactions and 130 genes (part 2 of 2).
The model file names no subsystems; reactions are grouped by the subsystem or pathway that their identifiers have in BiGG, VMH, KEGG or MetaCyc, so a group may be only a fragment of its pathway.

77. Nitrate transport in via proton symport (periplasm)
   H+ [periplasm] + Nitrate [periplasm] -> H+ [cytosol] + Nitrate [cytosol]
   Genes: WP_069693255.1

78. Oxaloacetate transport via proton symport 2 H  periplasm
   2 H+ [periplasm] + Oxaloacetate [periplasm] -> 2 H+ [cytosol] + Oxaloacetate [cytosol]
   Genes: WP_069688758.1 or WP_069693915.1

79. Orotate transport via proton symport (2 H) (periplasm)
   2 H+ [periplasm] + Orotate [periplasm] -> 2 H+ [cytosol] + Orotate [cytosol]
   Genes: WP_069688758.1

80. Oxalate:Formate antiporter (periplasm)
   Formate [cytosol] + Oxalate [periplasm] <-> Oxalate [cytosol] + Formate [periplasm]
   Genes: WP_069690427.1

81. Phosphatidate transport via ABC system (n-C12:0, periplasm)
   ATP [cytosol] + H2O [cytosol] + 1,2-didodecanoyl-sn-glycerol 3-phosphate [cytosol] -> ADP [cytosol] + H+ [cytosol] + Phosphate [cytosol] + 1,2-didodecanoyl-sn-glycerol 3-phosphate [periplasm]
   Genes: WP_083269109.1 or WP_083269727.1

82. Phosphatidate transport via ABC system (n-C14:0, periplasm)
   ATP [cytosol] + H2O [cytosol] + 1,2-ditetradecanoyl-sn-glycerol 3-phosphate [cytosol] -> ADP [cytosol] + H+ [cytosol] + Phosphate [cytosol] + 1,2-ditetradecanoyl-sn-glycerol 3-phosphate [periplasm]
   Genes: WP_083269109.1 or WP_083269727.1

83. Phosphatidate transport via ABC system (n-C14:1, periplasm)
   ATP [cytosol] + H2O [cytosol] + 1,2-ditetradec-7-enoyl-sn-glycerol 3-phosphate [cytosol] -> ADP [cytosol] + H+ [cytosol] + Phosphate [cytosol] + 1,2-ditetradec-7-enoyl-sn-glycerol 3-phosphate [periplasm]
   Genes: WP_083269109.1 or WP_083269727.1

84. Phosphatidate transport via ABC system (n-C16:0, periplasm)
   ATP [cytosol] + H2O [cytosol] + 1,2-dihexadecanoyl-sn-glycerol 3-phosphate [cytosol] -> ADP [cytosol] + H+ [cytosol] + Phosphate [cytosol] + 1,2-dihexadecanoyl-sn-glycerol 3-phosphate [periplasm]
   Genes: WP_083269109.1 or WP_083269727.1

85. Phosphatidate transport via ABC system (n-C16:1, periplasm)
   ATP [cytosol] + H2O [cytosol] + 1,2-dihexadec-9-enoyl-sn-glycerol 3-phosphate [cytosol] -> ADP [cytosol] + H+ [cytosol] + Phosphate [cytosol] + 1,2-dihexadec-9-enoyl-sn-glycerol 3-phosphate [periplasm]
   Genes: WP_083269109.1 or WP_083269727.1

86. Phosphatidate transport via ABC system (n-C18:0, periplasm)
   ATP [cytosol] + H2O [cytosol] + 1,2-dioctadecanoyl-sn-glycerol 3-phosphate [cytosol] -> ADP [cytosol] + H+ [cytosol] + Phosphate [cytosol] + 1,2-dioctadecanoyl-sn-glycerol 3-phosphate [periplasm]
   Genes: WP_083269109.1 or WP_083269727.1

87. Phosphatidate transport via ABC system (n-C18:1, periplasm)
   ATP [cytosol] + H2O [cytosol] + 1,2-dioctadec-11-enoyl-sn-glycerol 3-phosphate [cytosol] -> ADP [cytosol] + H+ [cytosol] + Phosphate [cytosol] + 1,2-dioctadec-11-enoyl-sn-glycerol 3-phosphate [periplasm]
   Genes: WP_083269109.1 or WP_083269727.1

88. Phenylacetic acid transport via sodium symport MSF
   Sodium [periplasm] + Phenylacetic acid [periplasm] <-> Sodium [cytosol] + Phenylacetic acid [cytosol]

89. Phosphatidylethanolamine transport via ABC system (n-C12:0, periplasm)
   ATP [cytosol] + H2O [cytosol] + Phosphatidylethanolamine (didodecanoyl, n-C12:0) [cytosol] -> ADP [cytosol] + H+ [cytosol] + Phosphate [cytosol] + Phosphatidylethanolamine (didodecanoyl, n-C12:0) [periplasm]
   Genes: WP_083269109.1 or WP_083269727.1

90. Phosphatidylethanolamine transport via ABC system (n-C14:0, periplasm)
   ATP [cytosol] + H2O [cytosol] + Phosphatidylethanolamine (ditetradecanoyl, n-C14:0) [cytosol] -> ADP [cytosol] + H+ [cytosol] + Phosphate [cytosol] + Phosphatidylethanolamine (ditetradecanoyl, n-C14:0) [periplasm]
   Genes: WP_083269109.1 or WP_083269727.1

91. Phosphatidylethanolamine transport via ABC system (n-C14:1, periplasm)
   ATP [cytosol] + H2O [cytosol] + Phosphatidylethanolamine (ditetradec-7-enoyl, n-C14:1) [cytosol] -> ADP [cytosol] + H+ [cytosol] + Phosphate [cytosol] + Phosphatidylethanolamine (ditetradec-7-enoyl, n-C14:1) [periplasm]
   Genes: WP_083269109.1 or WP_083269727.1

92. Phosphatidylethanolamine transport via ABC system (n-C16:0, periplasm)
   ATP [cytosol] + H2O [cytosol] + Phosphatidylethanolamine (dihexadecanoyl, n-C16:0) [cytosol] -> ADP [cytosol] + H+ [cytosol] + Phosphate [cytosol] + Phosphatidylethanolamine (dihexadecanoyl, n-C16:0) [periplasm]
   Genes: WP_083269109.1 or WP_083269727.1

93. Phosphatidylethanolamine transport via ABC system (n-C16:1, periplasm)
   ATP [cytosol] + H2O [cytosol] + Phosphatidylethanolamine (dihexadec-9enoyl, n-C16:1) [cytosol] -> ADP [cytosol] + H+ [cytosol] + Phosphate [cytosol] + Phosphatidylethanolamine (dihexadec-9enoyl, n-C16:1) [periplasm]
   Genes: WP_083269109.1 or WP_083269727.1

94. Phosphatidylethanolamine transport via ABC system (n-C18:0, periplasm)
   ATP [cytosol] + H2O [cytosol] + Phosphatidylethanolamine (dioctadecanoyl, n-C18:0) [cytosol] -> ADP [cytosol] + H+ [cytosol] + Phosphate [cytosol] + Phosphatidylethanolamine (dioctadecanoyl, n-C18:0) [periplasm]
   Genes: WP_083269109.1 or WP_083269727.1

95. Phosphatidylethanolamine transport via ABC system (n-C18:1, periplasm)
   ATP [cytosol] + H2O [cytosol] + Phosphatidylethanolamine (dioctadec-11-enoyl, n-C18:1) [cytosol] -> ADP [cytosol] + H+ [cytosol] + Phosphate [cytosol] + Phosphatidylethanolamine (dioctadec-11-enoyl, n-C18:1) [periplasm]
   Genes: WP_083269109.1 or WP_083269727.1

96. Phosphatidylglycerol transport via ABC system (n-C12:0, periplasm)
   ATP [cytosol] + H2O [cytosol] + Phosphatidylglycerol (didodecanoyl, n-C12:0) [cytosol] -> ADP [cytosol] + H+ [cytosol] + Phosphate [cytosol] + Phosphatidylglycerol (didodecanoyl, n-C12:0) [periplasm]
   Genes: WP_083269109.1 or WP_083269727.1

97. Phosphatidylglycerol transport via ABC system (n-C14:0, periplasm)
   ATP [cytosol] + H2O [cytosol] + Phosphatidylglycerol (ditetradecanoyl, n-C14:0) [cytosol] -> ADP [cytosol] + H+ [cytosol] + Phosphate [cytosol] + Phosphatidylglycerol (ditetradecanoyl, n-C14:0) [periplasm]
   Genes: WP_083269109.1 or WP_083269727.1

98. Phosphatidylglycerol transport via ABC system (n-C14:1, periplasm)
   ATP [cytosol] + H2O [cytosol] + Phosphatidylglycerol (ditetradec-7-enoyl, n-C14:1) [cytosol] -> ADP [cytosol] + H+ [cytosol] + Phosphate [cytosol] + Phosphatidylglycerol (ditetradec-7-enoyl, n-C14:1) [periplasm]
   Genes: WP_083269109.1 or WP_083269727.1

99. Phosphatidylglycerol transport via ABC system (n-C16:0, periplasm)
   ATP [cytosol] + H2O [cytosol] + Phosphatidylglycerol (dihexadecanoyl, n-C16:0) [cytosol] -> ADP [cytosol] + H+ [cytosol] + Phosphate [cytosol] + Phosphatidylglycerol (dihexadecanoyl, n-C16:0) [periplasm]
   Genes: WP_083269109.1 or WP_083269727.1

100. Phosphatidylglycerol transport via ABC system (n-C16:1, periplasm)
   ATP [cytosol] + H2O [cytosol] + Phosphatidylglycerol (dihexadec-9-enoyl, n-C16:1) [cytosol] -> ADP [cytosol] + H+ [cytosol] + Phosphate [cytosol] + Phosphatidylglycerol (dihexadec-9-enoyl, n-C16:1) [periplasm]
   Genes: WP_083269109.1 or WP_083269727.1

101. Phosphatidylglycerol transport via ABC system (n-C18:0, periplasm)
   ATP [cytosol] + H2O [cytosol] + Phosphatidylglycerol (dioctadecanoyl, n-C18:0) [cytosol] -> ADP [cytosol] + H+ [cytosol] + Phosphate [cytosol] + Phosphatidylglycerol (dioctadecanoyl, n-C18:0) [periplasm]
   Genes: WP_083269109.1 or WP_083269727.1

102. Phosphatidylglycerol transport via ABC system (n-C18:1, periplasm)
   ATP [cytosol] + H2O [cytosol] + Phosphatidylglycerol (dioctadec-11-enoyl, n-C18:1) [cytosol] -> ADP [cytosol] + H+ [cytosol] + Phosphate [cytosol] + Phosphatidylglycerol (dioctadec-11-enoyl, n-C18:1) [periplasm]
   Genes: WP_083269109.1 or WP_083269727.1

103. Phosphatidylglycerophosphate transport via ABC system (n-C12:0, periplasm)
   ATP [cytosol] + H2O [cytosol] + Phosphatidylglycerophosphate (didodecanoyl, n-C12:0) [cytosol] -> ADP [cytosol] + H+ [cytosol] + Phosphate [cytosol] + Phosphatidylglycerophosphate (didodecanoyl, n-C12:0) [periplasm]
   Genes: WP_083269109.1 or WP_083269727.1

104. Phosphatidylglycerophosphate transport via ABC system (n-C14:0, periplasm)
   ATP [cytosol] + H2O [cytosol] + Phosphatidylglycerophosphate (ditetradecanoyl, n-C14:0) [cytosol] -> ADP [cytosol] + H+ [cytosol] + Phosphate [cytosol] + Phosphatidylglycerophosphate (ditetradecanoyl, n-C14:0) [periplasm]
   Genes: WP_083269109.1 or WP_083269727.1

105. Phosphatidylglycerophosphate transport via ABC system (n-C14:1, periplasm)
   ATP [cytosol] + H2O [cytosol] + Phosphatidylglycerophosphate (ditetradec-7-enoyl, n-C14:1) [cytosol] -> ADP [cytosol] + H+ [cytosol] + Phosphate [cytosol] + Phosphatidylglycerophosphate (ditetradec-7-enoyl, n-C14:1) [periplasm]
   Genes: WP_083269109.1 or WP_083269727.1

106. Phosphatidylglycerophosphate transport via ABC system (n-C16:0, periplasm)
   ATP [cytosol] + H2O [cytosol] + Phosphatidylglycerophosphate (dihexadecanoyl, n-C16:0) [cytosol] -> ADP [cytosol] + H+ [cytosol] + Phosphate [cytosol] + Phosphatidylglycerophosphate (dihexadecanoyl, n-C16:0) [periplasm]
   Genes: WP_083269109.1 or WP_083269727.1

107. Phosphatidylglycerophosphate transport via ABC system (n-C16:1, periplasm)
   ATP [cytosol] + H2O [cytosol] + Phosphatidylglycerophosphate (dihexadec-9-enoyl, n-C16:1) [cytosol] -> ADP [cytosol] + H+ [cytosol] + Phosphate [cytosol] + Phosphatidylglycerophosphate (dihexadec-9-enoyl, n-C16:1) [periplasm]
   Genes: WP_083269109.1 or WP_083269727.1

108. Phosphatidylglycerophosphate transport via ABC system (n-C18:0, periplasm)
   ATP [cytosol] + H2O [cytosol] + Phosphatidylglycerophosphate (dioctadecanoyl, n-C18:0) [cytosol] -> ADP [cytosol] + H+ [cytosol] + Phosphate [cytosol] + Phosphatidylglycerophosphate (dioctadecanoyl, n-C18:0) [periplasm]
   Genes: WP_083269109.1 or WP_083269727.1

109. Phosphatidylglycerophosphate transport via ABC system (n-C18:1, periplasm)
   ATP [cytosol] + H2O [cytosol] + Phosphatidylglycerophosphate (dioctadec-11-enoyl, n-C18:1) [cytosol] -> ADP [cytosol] + H+ [cytosol] + Phosphate [cytosol] + Phosphatidylglycerophosphate (dioctadec-11-enoyl, n-C18:1) [periplasm]
   Genes: WP_083269109.1 or WP_083269727.1

110. Inorganic diphosphatase (one proton translocation) (periplasm), EC 3.6.1.1
   H2O [cytosol] + Diphosphate [cytosol] -> 2 Phosphate [cytosol] + H+ [periplasm]
   Genes: WP_069691124.1

111. H+/Propionate symporter (periplasm)
   H+ [periplasm] + Propionate (n-C3:0) [periplasm] -> H+ [cytosol] + Propionate (n-C3:0) [cytosol]

112. L-proline transport via ABC system (periplasm)
   ATP [cytosol] + H2O [cytosol] + L-Proline [periplasm] -> ADP [cytosol] + H+ [cytosol] + Phosphate [cytosol] + L-Proline [cytosol]
   Genes: (WP_069689759.1 and WP_069689760.1 and WP_069689761.1) or (WP_069692063.1 and WP_069692064.1 and WP_069692065.1) or (WP_069692063.1 and WP_069692065.1 and WP_069692066.1) or (WP_069691345.1 and WP_069693781.1 and WP_083269548.1 and WP_083269970.1)

113. L-proline reversible transport via proton symport (periplasm)
   H+ [periplasm] + L-Proline [periplasm] <-> H+ [cytosol] + L-Proline [cytosol]
   Genes: WP_083269894.1

114. L-Prolinylglycine (Pro-Gly) transport via ABC system (periplasm)
   ATP [cytosol] + H2O [cytosol] + L-Prolinylglycine [periplasm] -> ADP [cytosol] + H+ [cytosol] + Phosphate [cytosol] + L-Prolinylglycine [cytosol]
   Genes: WP_069688367.1 and WP_069688368.1 and WP_069688369.1 and WP_069688370.1 and WP_069693241.1

115. Putrescine transport via ABC system (periplasm), EC 3.6.3.31
   ATP [cytosol] + H2O [cytosol] + Putrescine [periplasm] -> ADP [cytosol] + H+ [cytosol] + Phosphate [cytosol] + Putrescine [cytosol]
   Genes: WP_069689944.1 or (WP_069688736.1 and WP_069690417.1 and WP_069690419.1 and WP_083269844.1) or (WP_069688736.1 and WP_069690419.1 and WP_069692902.1 and WP_083269844.1) or (WP_069689944.1 and WP_069694361.1 and WP_083269064.1 and WP_083269065.1) or (WP_069690417.1 and WP_069690418.1 and WP_069690419.1 and WP_083269844.1)

116. D-ribose transport via ABC system (periplasm), EC 3.6.3.17
   ATP [cytosol] + H2O [cytosol] + D-Ribose [periplasm] -> ADP [cytosol] + H+ [cytosol] + Phosphate [cytosol] + D-Ribose [cytosol]
   Genes: WP_069694088.1 or (WP_069690567.1 and WP_069690568.1 and WP_083269848.1) or (WP_069690566.1 and WP_069690567.1 and WP_069690568.1 and WP_083269848.1)

117. Salmochelin S4 transport via ABC system periplasm
   ATP [cytosol] + H2O [cytosol] + Salmochelin-S4 [cytosol] -> ADP [cytosol] + H+ [cytosol] + Phosphate [cytosol] + Salmochelin-S4 [periplasm]
   Genes: WP_069691927.1

118. Sulfite transport via ABC system (periplasm)
   ATP [cytosol] + H2O [cytosol] + Sulfite [periplasm] -> ADP [cytosol] + H+ [cytosol] + Phosphate [cytosol] + Sulfite [cytosol]
   Genes: WP_069691619.1 and WP_069691620.1 and WP_069691621.1 and WP_069693821.1

119. Sulfoacetate transport via ABC system (periplasm)
   ATP [cytosol] + H2O [cytosol] + Sulfoacetate [periplasm] -> ADP [cytosol] + H+ [cytosol] + Phosphate [cytosol] + Sulfoacetate [cytosol]
   Genes: (WP_069692328.1 and WP_083269023.1 and WP_083269024.1) or (WP_069692328.1 and WP_083269023.1 and WP_083269202.1)

120. D Tartrate facilitated transport periplasm
   D-tartrate [periplasm] <-> D-tartrate [cytosol]

121. Taurine transport via ABC system (periplasm), EC 3.6.3.36
   ATP [cytosol] + H2O [cytosol] + Taurine [periplasm] -> ADP [cytosol] + H+ [cytosol] + Phosphate [cytosol] + Taurine [cytosol]
   Genes: (WP_069688351.1 and WP_083269023.1 and WP_083269024.1) or (WP_069690598.1 and WP_069692330.1 and WP_083269202.1)

122. UHBZ1t LPAREN pp RPAREN
   H+ [periplasm] + 4-Hydroxybenzoate [periplasm] <-> 4-Hydroxybenzoate [cytosol] + H+ [cytosol]
   Genes: WP_069694127.1

123. Uracil transport in via proton symport (periplasm)
   H+ [periplasm] + Uracil [periplasm] -> H+ [cytosol] + Uracil [cytosol]
   Genes: WP_069692421.1

124. Urea transport via facilitate diffusion (periplasm)
   Urea [periplasm] <-> Urea [cytosol]

125. L-valine transport via ABC system (periplasm)
   ATP [cytosol] + H2O [cytosol] + L-Valine [periplasm] -> ADP [cytosol] + H+ [cytosol] + Phosphate [cytosol] + L-Valine [cytosol]
   Genes: (WP_069691345.1 and WP_069693781.1 and WP_083269548.1 and WP_083269970.1) or (WP_069689556.1 and WP_069691810.1 and WP_069693214.1 and WP_069693215.1 and WP_083269590.1) or (WP_069691043.1 and WP_069692293.1 and WP_069692294.1 and WP_069692295.1 and WP_069693920.1) or (WP_069691043.1 and WP_069692293.1 and WP_069692294.1 and WP_069693218.1 and WP_069693920.1) or (WP_069691043.1 and WP_069692293.1 and WP_069692294.1 and WP_069693218.1 and WP_083269487.1) or (WP_069691043.1 and WP_069692293.1 and WP_069692294.1 and WP_069693920.1 and WP_069694104.1) or (WP_069692293.1 and WP_069692294.1 and WP_069692295.1 and WP_069693920.1 and WP_069693921.1)

126. L-arabinose transport via proton symport (periplasm)
   L-Arabinose [periplasm] + H+ [periplasm] <-> L-Arabinose [cytosol] + H+ [cytosol]

127. L-arabinose transport via proton antiport (periplasm)
   L-Arabinose [cytosol] + H+ [periplasm] -> H+ [cytosol] + L-Arabinose [periplasm]
   Genes: WP_069692035.1 or WP_083269695.1

128. L-arginine transport via ABC system (periplasm), EC 3.6.3.21
   ATP [cytosol] + H2O [cytosol] + L-Arginine [periplasm] -> ADP [cytosol] + L-Arginine [cytosol] + H+ [cytosol] + Phosphate [cytosol]
   Genes: (WP_069690738.1 and WP_069693081.1) or (WP_069691345.1 and WP_069693781.1 and WP_083269548.1 and WP_083269970.1)

129. L-arginine transport out via proton antiport (cytoplasm to periplasm)
   L-Arginine [cytosol] + H+ [periplasm] -> H+ [cytosol] + L-Arginine [periplasm]
   Genes: WP_069690317.1

130. Arsenate reversible transport via symport (periplasm)
   H+ [periplasm] + Arsenate [periplasm] <-> Arsenate [cytosol] + H+ [cytosol]

131. Arsenate transporter via sodium antiport (periplasm)
   Arsenate [cytosol] + Sodium [periplasm] -> Sodium [cytosol] + Arsenate [periplasm]
   Genes: WP_069688936.1

132. L-cysteine uptake via ABC system (periplasm), EC 3.6.3.21
   ATP [cytosol] + H2O [cytosol] + L-Cysteine [periplasm] -> ADP [cytosol] + L-Cysteine [cytosol] + H+ [cytosol] + Phosphate [cytosol]
   Genes: WP_069693862.1 and WP_083269176.1 and WP_083269228.1

133. L-cysteine export via facilitated transport
   L-Cysteine [cytosol] -> L-Cysteine [periplasm]
   Genes: WP_069692660.1

134. Glutathione export via ABC system (cytoplasm to periplasm)
   ATP [cytosol] + Reduced glutathione [cytosol] + H2O [cytosol] -> ADP [cytosol] + H+ [cytosol] + Phosphate [cytosol] + Reduced glutathione [periplasm]

135. Reduced glutathione via ABC system (periplasm)
   ATP [cytosol] + H2O [cytosol] + Reduced glutathione [periplasm] -> ADP [cytosol] + Reduced glutathione [cytosol] + H+ [cytosol] + Phosphate [cytosol]
   Genes: WP_069689376.1 and WP_069689377.1 and WP_069689379.1 and WP_069689388.1

136. L-lysine transport via ABC system (periplasm), EC 3.6.3.21
   ATP [cytosol] + H2O [cytosol] + L-Lysine [periplasm] -> ADP [cytosol] + H+ [cytosol] + L-Lysine [cytosol] + Phosphate [cytosol]
   Genes: (WP_069690738.1 and WP_069693081.1) or (WP_069689257.1 and WP_069690617.1 and WP_069690618.1 and WP_083269620.1) or (WP_069689561.1 and WP_069689562.1 and WP_069689563.1 and WP_069690617.1)

137. L-lysine transport out via proton antiport (cytoplasm to periplasm)
   L-Lysine [cytosol] + H+ [periplasm] -> H+ [cytosol] + L-Lysine [periplasm]
   Genes: WP_069690317.1 or WP_069692643.1

138. Melibiose transport in via symport (periplasm)
   H+ [periplasm] + Melibiose [periplasm] -> H+ [cytosol] + Melibiose [cytosol]

139. Melibiose transport in via antiport (periplasm)
   Melibiose [cytosol] + H+ [periplasm] -> H+ [cytosol] + Melibiose [periplasm]
   Genes: WP_069692035.1 or WP_083269695.1

140. Spermidine transport via ABC system (periplasm), EC 3.6.3.31
   ATP [cytosol] + H2O [cytosol] + Spermidine [periplasm] -> ADP [cytosol] + H+ [cytosol] + Phosphate [cytosol] + Spermidine [cytosol]
   Genes: WP_069689944.1 and WP_069694361.1 and WP_083269064.1 and WP_083269065.1

141. Spermidine transport out via proton antiport (periplasm)
   Spermidine [cytosol] + H+ [periplasm] -> H+ [cytosol] + Spermidine [periplasm]
   Genes: WP_069691155.1 and WP_069691156.1

142. Succinate transport via proton symport (2 H) (periplasm)
   2 H+ [periplasm] + Succinate [periplasm] -> 2 H+ [cytosol] + Succinate [cytosol]
   Genes: WP_069688758.1

143. Succinate transport out via proton antiport (periplasm)
   Succinate [cytosol] + H+ [periplasm] -> H+ [cytosol] + Succinate [periplasm]

144. L-threonine transport via ABC system (periplasm)
   ATP [cytosol] + H2O [cytosol] + L-Threonine [periplasm] -> ADP [cytosol] + H+ [cytosol] + Phosphate [cytosol] + L-Threonine [cytosol]
   Genes: (WP_069691043.1 and WP_069692293.1 and WP_069692294.1 and WP_069692295.1 and WP_069693920.1) or (WP_069691043.1 and WP_069692293.1 and WP_069692294.1 and WP_069693218.1 and WP_069693920.1) or (WP_069691043.1 and WP_069692293.1 and WP_069692294.1 and WP_069693218.1 and WP_083269487.1) or (WP_069691043.1 and WP_069692293.1 and WP_069692294.1 and WP_069693920.1 and WP_069694104.1)

145. L-threonine efflux transport via proton antiport (periplasm)
   L-Threonine [cytosol] + H+ [periplasm] -> H+ [cytosol] + L-Threonine [periplasm]
   Genes: WP_069692722.1 or WP_069693915.1 or WP_083269259.1

Subsystem: Transport, Inner Membrane